Target: LDLR
Organism: Homo sapiens
Evidence: text mining, prediction, high-throughput screens or automatic expansion of pathway diagrams; not curated as such by hand
Identifier: P01130
Protein name: Low-density lipoprotein receptor

Text-mined or predicted regulation:
ESR1 (Estrogen receptor) induces transcription of LDLR [ExTRI, GEREDB, PAZAR, DoRothEA confidence D; PMID 11250935, 14568562, 19322023, 9275065]
DNMT1 (DNA (cytosine-5)-methyltransferase 1) induces transcription of LDLR [ExTRI; PMID 16982210]
FOS (Protein c-Fos) induces transcription of LDLR [ENCODE-proximal, GEREDB, PAZAR, DoRothEA confidence D; PMID 7683421]
NR1H3 (Oxysterols receptor LXR-alpha) induces transcription of LDLR [GEREDB; PMID 16920108]
THRB (Thyroid hormone receptor beta) induces transcription of LDLR [GEREDB; PMID 19916081]
Transcription factors without a cited paper, each regulates transcription of LDLR: ARID2, ARID3A, ATF1, BRF2, CEBPD, CUX1, ELF1, ELK4, ETV1, ETV4, FOXM1, FOXP2, GFI1B, GLYR1, HBP1, HMGN3, HSF1, IRF1, IRF2, JUNB, KDM5B, KLF1, MAF, MAFF, MAZ, MNT, MXI1, MYBL2, MYNN, NEUROD1, NFE2L2, NFKB1, NR2F2, NR2F6, PAX8, POU2F2, RELA, SMAD1, SMAD3, SMAD5, SOX13, SP4, SRF, TBP, TCF12, TCF3, TCF4, TEAD4, TERF1, TFAP4, TFDP1, TGIF2, ZBED1, ZHX1, ZHX2, ZKSCAN1, ZNF175, ZNF318, ZNF384 [ReMap, DoRothEA confidence D]; BCL6 [HOCOMOCO, JASPAR, ReMap, DoRothEA confidence C]; BHLHE40, FOSL1, FOSL2, FOXK2, KLF6, RARA [ARACNe-GTEx, ReMap, DoRothEA confidence C]; CTCF, E2F1, FOXP1, GATA2, GATA3, TFAP2C, ZNF263 [PAZAR, DoRothEA confidence D]; ETS1, STAT1 [PAZAR, ReMap, DoRothEA confidence B]; FOXA1 [ENCODE-proximal, PAZAR, DoRothEA confidence D]; JUN, JUND [ENCODE-proximal, ReMap, DoRothEA confidence D]; SOX6 [JASPAR, ReMap, DoRothEA confidence C]; STAT3 [ARACNe-GTEx, ENCODE-proximal, ReMap, DoRothEA confidence C]